Organism: Ureibacillus endophyticus. Proteins placed by automatic annotation (unreviewed entries).

Member: cytochrome-c oxidase (EC 7.1.1.9). Genes: qoxB (D8M03_05295, A0A494Z7A3)
  4 Fe(II)-[cytochrome c] + O2 + 8 H(+)(in) = 4 Fe(III)-[cytochrome c] + 2 H2O + 4 H(+)(out) [RHEA:11436]
  2 a quinol + O2 = 2 a quinone + 2 H2O [RHEA:55376]

Pathway: oxidative phosphorylation (energy metabolism) in Ureibacillus endophyticus.
